Arginine and proline metabolism - Campylobacter sputorum
KEGG pathway cspf00330
Organism: Campylobacter sputorum (Prokaryotes > Bacteria > Campylobacterota > Campylobacter)
Derived from the reference map by orthology, which does not show that the pathway is active here.
Class: Metabolism > Amino acid metabolism

Proline biosynthesis, glutamate => proline (module M00015, complete in this genome)
1. L-Glutamate => L-Glutamyl 5-phosphate. ATP + L-Glutamate <=> ADP + L-Glutamyl 5-phosphate (R00239, EC 2.7.2.11). Catalysed by glutamate 5-kinase: proB (CSF_0102).
2. L-Glutamyl 5-phosphate => L-Glutamate 5-semialdehyde. L-Glutamate 5-semialdehyde + Orthophosphate + NADP+ <=> L-Glutamyl 5-phosphate + NADPH + H+ (R03313, EC 1.2.1.41). Catalysed by glutamate-5-semialdehyde dehydrogenase: proA (CSF_1049).
3. L-Glutamate 5-semialdehyde <=> (S)-1-Pyrroline-5-carboxylate. L-Glutamate 5-semialdehyde <=> (S)-1-Pyrroline-5-carboxylate + H2O (R03314). Non-enzymatic.
4. (S)-1-Pyrroline-5-carboxylate <=> L-Proline. L-Proline + NADP+ <=> (S)-1-Pyrroline-5-carboxylate + NADPH + H+ (R01251, EC 1.5.1.2). Catalysed by pyrroline-5-carboxylate reductase: proC (CSF_1140).

Proline degradation, proline => glutamate (module M00970, complete in this genome)
1. L-Proline => (S)-1-Pyrroline-5-carboxylate. L-Proline + Quinone <=> (S)-1-Pyrroline-5-carboxylate + Hydroquinone (R01253, EC 1.5.5.2). Catalysed by RHH-type transcriptional regulator, proline utilization regulon repressor / proline dehydrogenase / delta 1-pyrroline-5-carboxylate dehydrogenase: putA (CSF_0576).
2. (S)-1-Pyrroline-5-carboxylate <=> L-Glutamate 5-semialdehyde. L-Glutamate 5-semialdehyde <=> (S)-1-Pyrroline-5-carboxylate + H2O (R03314). Non-enzymatic.
3. L-Glutamate 5-semialdehyde => L-Glutamate. L-Glutamate 5-semialdehyde + NADP+ + H2O <=> L-Glutamate + NADPH + H+ (R13148, EC 1.2.1.88). Catalysed by RHH-type transcriptional regulator, proline utilization regulon repressor / proline dehydrogenase / delta 1-pyrroline-5-carboxylate dehydrogenase: putA.

Further reactions
  L-Arginine => Agmatine. L-Arginine <=> Agmatine + CO2 (R00566, EC 4.1.1.19). Catalysed by arginine decarboxylase: speA (CSF_1136).
  N4-Acetylaminobutanal => 4-Acetamidobutanoate. N4-Acetylaminobutanal + NAD+ + H2O <=> 4-Acetamidobutanoate + NADH + H+ (R05050, EC 1.2.1.3). Catalysed by aldehyde dehydrogenase (NAD+): aldB (CSF_0503).
  (S)-1-Pyrroline-5-carboxylate <=> L-Proline. L-Proline + NAD+ <=> (S)-1-Pyrroline-5-carboxylate + NADH + H+ (R01248, EC 1.5.1.2). Catalysed by pyrroline-5-carboxylate reductase: proC.
  Agmatine => N-Carbamoylputrescine. Agmatine + H2O <=> N-Carbamoylputrescine + Ammonia (R01416, EC 3.5.3.12). Catalysed by agmatine deiminase: aguA (CSF_1108).
  N-Carbamoylputrescine => Putrescine. N-Carbamoylputrescine + H2O <=> Putrescine + CO2 + Ammonia (R01152, EC 3.5.1.53). Catalysed by N-carbamoylputrescine amidase: aguB (CSF_1106).
  4-Aminobutyraldehyde => 4-Aminobutanoate. 4-Aminobutyraldehyde + NADP+ + H2O <=> 4-Aminobutanoate + NADPH + H+ (R01986, EC 1.2.1.3). Catalysed by aldehyde dehydrogenase (NAD+): aldB.
  4-Aminobutyraldehyde => 4-Aminobutanoate. 4-Aminobutyraldehyde + NAD+ + H2O <=> 4-Aminobutanoate + NADH + H+ (R02549, EC 1.2.1.3). Catalysed by aldehyde dehydrogenase (NAD+): aldB.
  Agmatine => N1-[(S)-3-amino-3-carboxypropyl]agmatine. N1-[(S)-3-amino-3-carboxypropyl]agmatine + NADP+ + H2O <=> Agmatine + L-Aspartate 4-semialdehyde + NADPH + H+ (R13291, EC 1.5.1.55). Catalysed by carboxyaminopropylagmatine dehydrogenase: CSF_1450.
  N1-[(S)-3-amino-3-carboxypropyl]agmatine => N1-(3-Aminopropyl)agmatine. N1-[(S)-3-amino-3-carboxypropyl]agmatine <=> N1-(3-Aminopropyl)agmatine + CO2 (R13284, EC 4.1.1.127). Catalysed by carboxyaminopropylagmatine decarboxylase: nspC (CSF_1633).
  L-Glutamate 5-semialdehyde => L-Glutamate. L-Glutamate 5-semialdehyde + NAD+ + H2O <=> L-Glutamate + NADH + H+ (R00245, EC 1.2.1.88). Catalysed by RHH-type transcriptional regulator, proline utilization regulon repressor / proline dehydrogenase / delta 1-pyrroline-5-carboxylate dehydrogenase: putA.
  (S)-1-Pyrroline-5-carboxylate => L-Glutamate. (S)-1-Pyrroline-5-carboxylate + NAD+ + 2 H2O <=> L-Glutamate + NADH + H+ (R00707, EC 1.2.1.88). Catalysed by RHH-type transcriptional regulator, proline utilization regulon repressor / proline dehydrogenase / delta 1-pyrroline-5-carboxylate dehydrogenase: putA.
  L-1-Pyrroline-3-hydroxy-5-carboxylate => Hydroxyproline. Hydroxyproline + NAD+ <=> L-1-Pyrroline-3-hydroxy-5-carboxylate + NADH + H+ (R03291, EC 1.5.1.2). Catalysed by pyrroline-5-carboxylate reductase: proC.
  L-1-Pyrroline-3-hydroxy-5-carboxylate => Hydroxyproline. Hydroxyproline + NADP+ <=> L-1-Pyrroline-3-hydroxy-5-carboxylate + NADPH + H+ (R03293, EC 1.5.1.2). Catalysed by pyrroline-5-carboxylate reductase: proC.
  L-4-Hydroxyglutamate semialdehyde => L-erythro-4-Hydroxyglutamate. L-erythro-4-Hydroxyglutamate + NADH + H+ <=> L-4-Hydroxyglutamate semialdehyde + NAD+ + H2O (R05051, EC 1.2.1.88). Catalysed by RHH-type transcriptional regulator, proline utilization regulon repressor / proline dehydrogenase / delta 1-pyrroline-5-carboxylate dehydrogenase: putA.
  L-erythro-4-Hydroxyglutamate => (4R)-4-Hydroxy-2-oxoglutarate. L-erythro-4-Hydroxyglutamate + 2-Oxoglutarate <=> (4R)-4-Hydroxy-2-oxoglutarate + L-Glutamate (R05052, EC 2.6.1.1). Catalysed by aspartate aminotransferase: aspB (CSF_1139).
  L-erythro-4-Hydroxyglutamate => (4R)-4-Hydroxy-2-oxoglutarate. D-Aspartate + (4R)-4-Hydroxy-2-oxoglutarate <=> Oxaloacetate + L-erythro-4-Hydroxyglutamate (R05053, EC 2.6.1.21). Catalysed by D-alanine transaminase: CSF_0724.
  L-1-Pyrroline-3-hydroxy-5-carboxylate => L-erythro-4-Hydroxyglutamate. L-1-Pyrroline-3-hydroxy-5-carboxylate + NAD+ + 2 H2O <=> L-erythro-4-Hydroxyglutamate + NADH + H+ (R04444, EC 1.2.1.88). Catalysed by RHH-type transcriptional regulator, proline utilization regulon repressor / proline dehydrogenase / delta 1-pyrroline-5-carboxylate dehydrogenase: putA.
  L-1-Pyrroline-3-hydroxy-5-carboxylate => L-erythro-4-Hydroxyglutamate. L-1-Pyrroline-3-hydroxy-5-carboxylate + NADP+ + 2 H2O <=> L-erythro-4-Hydroxyglutamate + NADPH + H+ (R04445, EC 1.2.1.88). Catalysed by RHH-type transcriptional regulator, proline utilization regulon repressor / proline dehydrogenase / delta 1-pyrroline-5-carboxylate dehydrogenase: putA.

Compounds on the reference map, across all species
Peptide; S-Adenosyl-L-methionine; Pyruvate; L-Glutamate; Glyoxylate; L-Arginine; L-Ornithine; Urea; Putrescine; L-Proline; Agmatine; Sarcosine; p-Coumaroyl-CoA; Creatine; Spermidine; 4-Aminobutanoate; Feruloyl-CoA; 5-Aminopentanoate; N-Carbamoylputrescine; L-Aspartate 4-semialdehyde; Nitric oxide; 4-Aminobutyraldehyde; Guanidinoacetate; Spermine; D-Proline; Creatinine; Homocarnosine; 1,3-Diaminopropane; 4-Guanidinobutanoate; N-Carbamoylsarcosine; 5-Amino-2-oxopentanoic acid; S-Adenosylmethioninamine; Hydroxyproline; L-Glutamate 5-semialdehyde; N-Acetyl-L-glutamate 5-semialdehyde; Nopaline; Phosphocreatine; N-Methylhydantoin; 4-Guanidinobutanal; N-Acetylputrescine; 4-Acetamidobutanoate; 4-Guanidinobutanamide; Phosphoguanidinoacetate; L-Glutamyl 5-phosphate; N2-Succinyl-L-arginine; Norspermidine; N2-Succinyl-L-ornithine; 1-Pyrroline-2-carboxylate; 5-Guanidino-2-oxopentanoate; (S)-1-Pyrroline-5-carboxylate; Octopine; L-1-Pyrroline-3-hydroxy-5-carboxylate; trans-3-Hydroxy-L-proline; N-Succinyl-L-glutamate; N-Succinyl-L-glutamate 5-semialdehyde; N(omega)-Hydroxyarginine; N4-Acetylaminobutanal; L-4-Hydroxyglutamate semialdehyde; L-Arginine phosphate; (4R)-4-Hydroxy-2-oxoglutarate; L-erythro-4-Hydroxyglutamate; Feruloylputrescine; gamma-L-Glutamylputrescine; gamma-Glutamyl-gamma-aminobutyraldehyde; 4-(L-gamma-Glutamylamino)butanoate; Carboxyspermidine; Carboxynorspermidine; p-Coumaroylputrescine; cis-3-Hydroxy-L-proline; N1-(3-Aminopropyl)agmatine; N1-[(S)-3-amino-3-carboxypropyl]agmatine

Modules complete in this genome
  Proline biosynthesis, glutamate => proline (M00015)
  Proline degradation, proline => glutamate (M00970)

Related pathways
  Citrate cycle (TCA cycle); Arginine biosynthesis; Alanine, aspartate and glutamate metabolism; Glycine, serine and threonine metabolism; Cysteine and methionine metabolism; Lysine degradation; beta-Alanine metabolism; D-Amino acid metabolism; Glutathione metabolism; Glyoxylate and dicarboxylate metabolism; Butanoate metabolism; Pantothenate and CoA biosynthesis
